# Protein biosynthesis > aminoacyl-tRNA synthetase activities > glutamine-tRNA ligase

Organism: Aquilegia oxysepala
Source: MapMan bin assignment (PLAZA 5.0)

Genes assigned to this bin (1):
- Aqoxy3G00265

Identifier: 17.2.6
Parent bin: Protein biosynthesis > aminoacyl-tRNA synthetase activities
